Glutathione redox reactions I

Organism: Fragaria vesca
Source: Plant Reactome R-FVE-1119437

Inferred computationally, by protein orthology, from the curated rice pathway; names of forms and residue numbers follow that pathway's proteins.

Parent pathway: Cofactor biosyntheses

Steps in order:

Step 1. glutathione peroxidase
H2O2 + 2 GSH -> GSSG + 2 H2O
Location: cytosol
Enzyme or catalyst: Glutathione peroxidase., glutathione peroxidase activity (EC 1.11.1.9)
Where:
  GSH = glutathionate(1-)
  GSSG = glutathione disulfide(2-)
  Glutathione peroxidase. = any of mrna14999.1-v1.0-hybrid, Homologues of glutathione peroxidase domain containing protein (LOC_OS04G46960.1)
  Homologues of glutathione peroxidase domain containing protein (LOC_OS04G46960.1) = any of mrna32457.1-v1.0-hybrid, mrna32458.1-v1.0-hybrid
Leads to: step 2

Step 2. Glutathione-disulfide reductase
GSSG + NADPH + H+ -> 2 GSH + NADP+
Location: cytosol
Enzyme or catalyst: Glutathione-disulfide reductase., glutathione-disulfide reductase (NADPH) activity (EC 1.8.1.7)
Where:
  Glutathione-disulfide reductase. = any of mrna29906.1-v1.0-hybrid, mrna08197.1-v1.0-hybrid
Leads to: step 1

Genes (5): mrna08197.1-v1.0-hybrid, mrna14999.1-v1.0-hybrid, mrna29906.1-v1.0-hybrid, mrna32457.1-v1.0-hybrid, mrna32458.1-v1.0-hybrid